Glutathione metabolism - Chlamydomonas reinhardtii
KEGG pathway cre00480
Organism: Chlamydomonas reinhardtii (Eukaryotes > Plants > Green algae > Chlorophyceae)
Genes are placed on KEGG's reference pathway by orthology. The organism may not use every step.
Only part of this genome's gene assignments is listed here.
Class: Metabolism > Metabolism of other amino acids

Glutathione biosynthesis, glutamate => glutathione (module M00118, complete in this genome)
Step 1: L-Glutamate => gamma-L-Glutamyl-L-cysteine. ATP + L-Glutamate + L-Cysteine <=> ADP + Orthophosphate + gamma-L-Glutamyl-L-cysteine (R00894, EC 6.3.2.2). Catalysed by glutamate---cysteine ligase: CHLRE_02g077100v5.
Step 2: gamma-L-Glutamyl-L-cysteine => Glutathione. ATP + gamma-L-Glutamyl-L-cysteine + Glycine <=> ADP + Orthophosphate + Glutathione (R00497, EC 6.3.2.3). Catalysed by glutathione synthase: CHLRE_17g708800v5.

Further reactions
gamma-L-Glutamyl-L-cysteine => L-Cysteine + 5-Oxoproline. gamma-L-Glutamyl-L-cysteine <=> 5-Oxoproline + L-Cysteine (R02743, EC 4.3.2.9). Catalysed by gamma-glutamylcyclotransferase, plant: CHLRE_10g452000v5.
5-Oxoproline => L-Glutamate. ATP + 5-Oxoproline + 2 H2O <=> ADP + Orthophosphate + L-Glutamate (R00251, EC 3.5.2.9). Catalysed by 5-oxoprolinase (ATP-hydrolysing): CHLRE_07g325748v5.
NADPH + Glutathione disulfide => NADP+ + Glutathione. 2 Glutathione + NADP+ <=> Glutathione disulfide + NADPH + H+ (R00115, EC 1.8.1.7). Catalysed by glutathione reductase (NADPH): CHLRE_06g262100v5, CHLRE_09g396252v5.
Glutathione => Glutathione disulfide. Hydrogen peroxide + 2 Glutathione <=> Glutathione disulfide + 2 H2O (R00274, EC 1.11.1.9). Catalysed by glutathione peroxidase: CHLRE_08g358525v5.
Cys-Gly => Glycine + L-Cysteine. Cys-Gly + H2O <=> L-Cysteine + Glycine (R00899, EC 3.4.11.1, 3.4.11.2). Catalysed by leucyl aminopeptidase: CHLRE_01g007700v5; aminopeptidase N: CHLRE_17g736650v5.
Glutathione <=> Glutathione disulfide. Dehydroascorbate + 2 Glutathione <=> Glutathione disulfide + Ascorbate (R01108, EC 1.8.5.1). Catalysed by glutathione dehydrogenase/transferase: CHLRE_10g456750v5.
(5-L-Glutamyl)-L-amino acid <=> 5-Oxoproline + L-Amino acid (R03749, EC 4.3.2.9). Catalysed by gamma-glutamylcyclotransferase, plant: CHLRE_10g452000v5.
Glutathione => Glutathione disulfide. Insulin + 2 Glutathione <=> Reduced insulin + Glutathione disulfide (R02824, EC 1.8.4.2). Catalysed by protein-disulfide reductase (glutathione): CHLRE_06g272150v5.
RX + Glutathione => R-S-Glutathione. RX + Glutathione <=> Halide + R-S-Glutathione (R03522, EC 2.5.1.18). Catalysed by glutathione S-transferase: CHLRE_01g044700v5, CHLRE_02g142200v5, CHLRE_05g247550v5, CHLRE_12g559800v5; prostaglandin-H2 D-isomerase / glutathione transferase: CHLRE_16g670973v5, CHLRE_16g682725v5, CHLRE_16g688550v5; glutathione dehydrogenase/transferase: CHLRE_10g456750v5; glutathione S-transferase P: CHLRE_17g721350v5, CHLRE_17g742300v5, CHLRE_17g742450v5.
R-S-Cysteinylglycine => S-Substituted L-cysteine + Glycine. R-S-Cysteinylglycine + H2O <=> S-Substituted L-cysteine + Glycine (R04951, EC 3.4.11.1, 3.4.11.2). Catalysed by leucyl aminopeptidase: CHLRE_01g007700v5; aminopeptidase N: CHLRE_17g736650v5.
Glutathione => Glutathione disulfide. Protein dithiol + Glutathione disulfide <=> Protein disulfide + 2 Glutathione (R03915, EC 1.8.4.2). Catalysed by protein-disulfide reductase (glutathione): CHLRE_06g272150v5.
Tryparedoxin => Tryparedoxin disulfide. 2'-Deoxyribonucleoside diphosphate + Tryparedoxin disulfide + H2O <=> Ribonucleoside diphosphate + Tryparedoxin (R08363, EC 1.17.4.1). Catalysed by ribonucleoside-diphosphate reductase subunit M1: CHLRE_12g492950v5; ribonucleoside-diphosphate reductase subunit M2: CHLRE_12g491050v5, CHLRE_12g509400v5.
Trypanothione => Trypanothione disulfide. 2'-Deoxyribonucleoside diphosphate + Trypanothione disulfide + H2O <=> Ribonucleoside diphosphate + Trypanothione (R08364, EC 1.17.4.1). Catalysed by ribonucleoside-diphosphate reductase subunit M1: CHLRE_12g492950v5; ribonucleoside-diphosphate reductase subunit M2: CHLRE_12g491050v5, CHLRE_12g509400v5.
NADP+ => NADPH. Isocitrate + NADP+ <=> 2-Oxoglutarate + CO2 + NADPH + H+ (R00267, EC 1.1.1.42). Catalysed by isocitrate dehydrogenase: CHLRE_04g214500v5.
NADP+ => NADPH. 6-Phospho-D-gluconate + NADP+ <=> D-Ribulose 5-phosphate + CO2 + NADPH + H+ (R01528, EC 1.1.1.44). Catalysed by 6-phosphogluconate dehydrogenase: CHLRE_12g526800v5.
NADP+ => NADPH. beta-D-Glucose 6-phosphate + NADP+ <=> D-Glucono-1,5-lactone 6-phosphate + NADPH + H+ (R02736, EC 1.1.1.363, 1.1.1.49). Catalysed by glucose-6-phosphate 1-dehydrogenase: CHLRE_08g378150v5, CHLRE_17g725550v5.
Ascorbate => Dehydroascorbate. Ascorbate + Hydrogen peroxide <=> Dehydroascorbate + 2 H2O (R00644, EC 1.11.1.11). Catalysed by L-ascorbate peroxidase: CHLRE_02g087700v5, CHLRE_05g233900v5, CHLRE_06g285150v5.
L-Ornithine => Putrescine. L-Ornithine <=> Putrescine + CO2 (R00670, EC 4.1.1.17). Catalysed by ornithine decarboxylase: CHLRE_03g159500v5, CHLRE_16g683371v5.
Putrescine => Spermidine. S-Adenosylmethioninamine + Putrescine <=> 5'-Methylthioadenosine + Spermidine (R01920, EC 2.5.1.16). Catalysed by spermidine synthase: CHLRE_12g558450v5.
Cadaverine => Aminopropylcadaverine. S-Adenosylmethioninamine + Cadaverine <=> 5'-Methylthioadenosine + Aminopropylcadaverine (R08359, EC 2.5.1.16). Catalysed by spermidine synthase: CHLRE_12g558450v5.

Modules complete in this genome
Glutathione biosynthesis, glutamate => glutathione (M00118)
